# Protein biosynthesis > cytosolic ribosome > large subunit (LSU) > LSU proteome component > RPP2 component

Organism: Ostreococcus lucimarinus
Source: MapMan bin assignment (Mercator4 X4, Ensembl Plants 39)

Genes assigned to this bin (1):
- RPP2 (Cytolic 80S ribosomal protein P2; Cytosolic 60S large ribosomal subunit protein P2)

Identifier: 17.1.1.1.47
Parent bin: Protein biosynthesis > cytosolic ribosome > large subunit (LSU) > LSU proteome component
